Regulation of pyruvate dehydrogenase (PDH) complex

Organism: Drosophila melanogaster
Source: Reactome R-DME-204174; GO: regulation of pyruvate decarboxylation to acetyl-CoA (GO:0010510)

Inferred computationally, by protein orthology, from the curated human pathway; names of forms and residue numbers follow that pathway's proteins.

Parent pathway: Regulation of pyruvate metabolism

References, PMID: 12676647

Steps, following the curated links (steps without a link are placed after those that make their inputs):

Step 1. PDK isozymes phosphorylate PDHC subunit E1
2 ATP + PDH complex → 2 ADP + p-lipo-PDH + H+
Compartment: mitochondrial matrix
Enzyme or catalyst: PDK isozyme dimers, pyruvate dehydrogenase (acetyl-transferring) kinase activity (EC 2.7.11.2)
Positive regulators: NADH | Ac-CoA
Inhibited by: PYR | DCA:PDK2
Where:
  PDH complex = complex of 6 DLD dimer:2xFAD, 22 PDH E1, 12 Ghost homologue of PDHX, 20 lipo-K132,K259-DLAT trimer
  DLD dimer:2xFAD = complex of 2 DLD (CG7430), 2 FAD
  PDH E1 = complex of 2 K+, 2 TDP, 2 Mg2+, 2 PDHB, 2 PDHA1,2
  TDP = thiamine(1+) diphosphate(3-)
  PDHA1,2 = any of PDHA1, Homologues of PDHA2
  Homologues of PDHA2 = any of Pdha1, PDHA2 (CG7024)
  lipo-K132,K259-DLAT trimer = complex of 3 Lipo-K259-DLAT (muc)
  Lipo-K259-DLAT (muc): with N6-lipoyl-L-lysine at 259
  p-lipo-PDH = complex of 21 PDH E1, 12 Ghost homologue of PDHX, 20 lipo-K132,K259-DLAT trimer, 6 aKADH E3 dimer, phosphorylated pyruvate dehydrogenase E1 complex
  aKADH E3 dimer = complex of 2 DLD:FAD
  DLD:FAD = complex of DLD (CG7430), FAD
  phosphorylated pyruvate dehydrogenase E1 complex = complex of 2 TDP, PDH E1
  PDK isozyme dimers = any of PDK1 dimer, PDK1:PDK2, PDK2 dimer, PDK3 dimer, PDK4 dimer
  PDK1 dimer = complex of 2 PDK1
  PDK1:PDK2 = complex of PDK1, PDK2(?-407) (Pdk)
  PDK2 dimer = complex of 2 PDK2(?-407) (Pdk)
  PDK3 dimer = complex of 2 PDK3(?-406) (Pdk)
  PDK4 dimer = complex of 2 PDK4(?-411) (Pdk)
  PYR = pyruvate
  DCA:PDK2 = complex of DCA, PDK2(?-407) (Pdk)
  DCA = dichloroacetate [Guide to Pharmacology:4518]
  Ac-CoA = acetyl-CoA(4-)
References, PMID: 11485553, 9405293, 8798399, 37238738, 7499431, 11486000, 33739396, 15491150
Follows, from another pathway: DLAT trimer transfers acetyl to CoA (in PDH complex synthesizes acetyl-CoA from PYR)
Leads to: step 2

Step 2. PDP1,2 dephosphorylate p-lipo-PDH
p-lipo-PDH + 2 H2O → PDH complex + 2 Pi
Compartment: mitochondrial matrix
Enzyme or catalyst: PDP, [pyruvate dehydrogenase (acetyl-transferring)]-phosphatase activity (EC 3.1.3.43)
Positive regulators: Mg2+
Where:
  PDP = any of PDP1 complex, PDP2 complex
  PDP1 complex = complex of PDPr:FAD, PDP1:2Mg2+
  PDPr:FAD = complex of PDPR (CG3626), FAD
  PDP1:2Mg2+ = complex of Pdp(72-537), 2 Mg2+
  PDP2 complex = complex of PDP2:2Mg2+, PDPr:FAD
  PDP2:2Mg2+ = complex of 2 Mg2+, Pdp(67-529)
References, PMID: 16574315, 9395502, 9651365, 17532339, 15855260
Leads to: step 1
Leads on, in another pathway, to: DLAT trimer transfers acetyl to CoA (in PDH complex synthesizes acetyl-CoA from PYR); DLD dimer dehydrogenates dihydrolipoyl (in PDH complex synthesizes acetyl-CoA from PYR); PDH E1 decarboxylates PYR, transferring acetyl to DLAT (in PDH complex synthesizes acetyl-CoA from PYR)

Step 3. GSTZ1 dimer dehalogenates DCA
DCA + GSH → GS-MCA + Cl- + H+
Compartment: mitochondrial matrix
Enzyme or catalyst: GSTZ1 dimer, glutathione transferase activity (EC 2.5.1.18)
Positive regulators: GSH
Inhibited by: GS-MCA
Where:
  GSH = glutathione
  GS-MCA = S-(alpha-chlorocarboxymethyl)glutathione
  GSTZ1 dimer = complex of 2 GSTZ1 (GstZ2), 2 GSH
References, PMID: 25079374, 26850694, 24637752, 18096758, 18647626, 27771434, 21642471, 9710704, 20884751, 11327815, 9815194

Step 4. SIRT4 cleaves lipoyl from DLAT
NAD + Lipo-K259-DLAT (muc) + H2O → 2''-O-lipoyl-ADP-D-ribose + DLAT (muc) + NAM
Compartment: mitochondrial matrix
Enzyme or catalyst: SIRT4:Zn2+, lipoamidase activity (EC 3.5.1.138)
Where:
  NAM = nicotinamide
  SIRT4:Zn2+ = complex of SIRT4, Zn2+
References, PMID: 25525879
Follows, from another pathway: DLD dimer dehydrogenates dihydrolipoyl (in PDH complex synthesizes acetyl-CoA from PYR); LDHAL6B reduces PYR to LACT (in Pyruvate metabolism)

Step 5. DCA binds PDK2
DCA + PDK2(?-407) (Pdk) → DCA:PDK2
Compartment: mitochondrial matrix
References, PMID: 17544412, 19833728, 27771434, 11642366

Participating genes (10): CG3626, CG7024, CG7430, GstZ2, Pdha, Pdhb, Pdk, Pdp, Sirt4, muc